A KEGG organism pathway
Organism: Chondromyces crocatus (Prokaryotes > Bacteria > Myxococcota > Chondromyces)
The steps and any description are KEGG's general ones. This genome's genes are matched to them by orthology.

Genes
* CMC5_038060: uncharacterized protein [K12340]
* CMC5_014610: uncharacterized protein [K12340]
* CMC5_008390: uncharacterized protein [K02453]
* gspC (CMC5_008410): general secretion pathway protein GspC [K02452]
* gspF (CMC5_008370): general secretion pathway protein GspF [K02455]
* gspG (CMC5_008350): general secretion pathway protein GspG [K02456]
* gspG (CMC5_008360): general secretory pathway protein GspG [K02456]
* CMC5_008340: uncharacterized protein [K02457]
* gspI (CMC5_008330): general secretion pathway protein GspI [K02458]
* gspK (CMC5_008310): general secretion pathway protein GspK [K02460]
* gspL (CMC5_008300): general secretion pathway protein GspL [K02461]
* CMC5_008380: type II secretion system protein E [K02454; EC 7.4.2.8]
* CMC5_044740: uncharacterized protein [K02454; EC 7.4.2.8]
* secD (CMC5_059190): preprotein translocase subunit SecD [K03072]
* secF (CMC5_059180): preprotein translocase subunit SecF [K03074]
* CMC5_015420: uncharacterized protein [K03073]
* secG (CMC5_016470): preprotein translocase subunit SecG [K03075]
* secY (CMC5_007580): preprotein translocase subunit SecY [K03076]
* yajC (CMC5_059200): preprotein translocase subunit YajC [K03210]
* CMC5_061780: insertase [K03217]
* secA (CMC5_000400): preprotein translocase subunit SecA [K03070; EC 7.4.2.8]
* ftsY (CMC5_058470): cell division protein FtsY [K03110]
* ffh (CMC5_003110): signal recognition particle protein [K03106; EC 3.6.5.4]
* tatA (CMC5_034430): protein translocase TatA [K03116]
* CMC5_050790: uncharacterized protein [K03117]
* tatC (CMC5_050800): preprotein translocase subunit TatC [K03118]
* CMC5_064380: uncharacterized protein [K11904]
* CMC5_077190: type IV secretion protein Rhs [K11904]
* CMC5_052990: type IV secretion protein Rhs [K11904]
* CMC5_054350: uncharacterized protein [K11904]
* CMC5_054670: uncharacterized protein [K11904]
* CMC5_066750: uncharacterized protein [K11904]
* CMC5_044010: uncharacterized protein [K11904]
* CMC5_068380: uncharacterized protein [K11904]
* CMC5_068440: type IV secretion protein Rhs [K11904]
* CMC5_050530: uncharacterized protein [K11904]
* CMC5_071110: uncharacterized protein [K11904]
* CMC5_071150: type IV secretion protein Rhs [K11904]
* CMC5_071430: uncharacterized protein [K11904]
* CMC5_026850: uncharacterized protein [K11904]
* CMC5_069370: uncharacterized protein [K11904]
* CMC5_077140: uncharacterized protein [K11904]
* CMC5_023090: uncharacterized protein [K11904]
* CMC5_023100: uncharacterized protein [K11904]
* CMC5_023110: uncharacterized protein [K11904]
* CMC5_023490: uncharacterized protein [K11904]
* CMC5_079460: uncharacterized protein [K11904]
* CMC5_079600: uncharacterized protein [K11904]
* CMC5_048930: uncharacterized protein [K11904]
* CMC5_048990: uncharacterized protein [K11904]
* CMC5_049000: uncharacterized protein [K11904]
* CMC5_011430: uncharacterized protein [K11904]
* CMC5_011440: uncharacterized protein [K11904]
* CMC5_020280: uncharacterized protein [K11904]
* CMC5_020310: uncharacterized protein [K11904]
* CMC5_038550: uncharacterized protein [K11904]
* CMC5_029850: uncharacterized protein [K11904]
* CMC5_029900: type IV secretion protein Rhs [K11904]
* CMC5_029950: type IV secretion protein Rhs [K11904]
* CMC5_047650: uncharacterized protein [K11904]
* CMC5_047660: uncharacterized protein [K11904]
* CMC5_047670: uncharacterized protein [K11904]
* CMC5_047790: uncharacterized protein [K11904]
* CMC5_047930: uncharacterized protein [K11904]
* CMC5_047940: uncharacterized protein [K11904]
* CMC5_047950: uncharacterized protein [K11904]
* CMC5_004530: uncharacterized protein [K11904]
* CMC5_004990: uncharacterized protein [K11904]
* CMC5_005000: uncharacterized protein [K11904]
* vgrG (CMC5_010370): type VI secretion protein VgrG [K11904]
* CMC5_028410: uncharacterized protein [K11904]
* CMC5_011450: uncharacterized protein [K11904]
* CMC5_054400: uncharacterized protein [K11904]
* CMC5_046450: uncharacterized protein [K11903]
* CMC5_046460: uncharacterized protein [K11903]
* CMC5_030390: uncharacterized protein [K11903]
* CMC5_030400: uncharacterized protein [K11903]
* CMC5_030460: uncharacterized protein [K11906]
* CMC5_076190: uncharacterized protein [K11891]
* CMC5_030490: uncharacterized protein [K11891]
* CMC5_083350: uncharacterized protein [K11892]
* CMC5_030480: uncharacterized protein [K11892]
* CMC5_030450: ATPase AAA [K11907]

Name of this pathway: Bacterial secretion system - Chondromyces crocatus
KEGG pathway ccro03070
Class: Environmental Information Processing > Membrane transport

Gram-negative bacteria secrete a wide range of proteins whose functions include biogenesis of organelles, such as pilli and flagella, nutrient acquisition, virulence, and efflux of drugs and other toxins. Six distinct secretion systems have been shown to mediate protein export through the inner and outer membranes of Gram-negative bacteria. These pathways are highly conserved throughout the Gram-negative bacterial species. In Gram-positive bacteria, secreted proteins are commonly translocated across the single membrane by the Sec pathway or the two-arginine (Tat) pathway.
